One subsystem of Path2Models BMID000000142224, a genome-scale metabolic model of Kazachstania africana (strain ATCC 22294 / BCRC 22015 / CBS 2517 / CECT 1963 / NBRC 1671 / NRRL Y-8276): 4 reactions and 4 genes.
The model assigns no subsystems; reactions are grouped by the KEGG pathway of their KEGG reaction, so a group may be only a fragment of its pathway. Arrows are two-way because the pipeline did not curate directions.

1. L-Phenylalanine:2-oxoglutarate aminotransferase, EC 2.6.1.1, 2.6.1.24, 2.6.1.42, 2.6.1.5, 2.6.1.57, 2.6.1.58, 2.6.1.60, 2.6.1.7, 2.6.1.9
   2-oxoglutarate + L-phenylalanine <-> keto-phenylpyruvate + L-glutamate  (intracellular)
   Genes: ARO8 or HIS5 or AAT2 or AAT1

2. L-phenylalanine:NAD+ oxidoreductase (deaminating), EC 1.4.1.20, 1.4.1.9
   H2O + NAD(+) + L-phenylalanine <-> H(+) + NADH(2-) + NH4(+) + keto-phenylpyruvate  (intracellular)
   Genes: ARO8 or AAT2 or AAT1 or HIS5

3. L-Phenylalanine:oxygen oxidoreductase (deaminating), EC 1.4.3.2
   H2O + dioxygen + L-phenylalanine <-> NH4(+) + keto-phenylpyruvate + hydrogen peroxide  (intracellular)
   Genes: ARO8 or AAT2 or AAT1 or HIS5

4. L-phenylalanine:pyruvate aminotransferase, EC 2.6.1.58
   pyruvate + L-phenylalanine <-> keto-phenylpyruvate + L-alanine zwitterion  (intracellular)
   Genes: ARO8 or AAT2 or AAT1 or HIS5

Subsystem: Phenylalanine metabolism